S-adenosyl-L-methionine biosynthesis in Apibacter muscae

Class: Amino-acid biosynthesis. Proteins placed by automatic annotation (unreviewed entries).

Sub-pathway: S-adenosyl-L-methionine from L-methionine
Step 1 of 1: methionine adenosyltransferase (EC 2.5.1.6). Genes: metK (ETU09_09695, A0A563DAL5)
  L-methionine + ATP + H2O = S-adenosyl-L-methionine + phosphate + diphosphate [RHEA:21080]
